One subsystem of EMBL GEMs Demequina salsinemoris NBRC 105323, a genome-scale metabolic model of Demequina salsinemoris NBRC 105323: 11 reactions and 8 genes.
The model file names no subsystems; reactions are grouped by the subsystem or pathway that their identifiers have in BiGG, VMH, KEGG or MetaCyc, so a group may be only a fragment of its pathway.

1. Glucose 6-phosphate dehydrogenase, EC 1.1.1.49
   D-Glucose 6-phosphate + NADP+ <-> 6-phospho-D-glucono-1,5-lactone + H+ + NADPH  (cytosol)
   Genes: WP_083980279.1

2. 6-phosphogluconolactonase, EC 3.1.1.31
   6-phospho-D-glucono-1,5-lactone + H2O -> 6-Phospho-D-gluconate + H+  (cytosol)
   Genes: WP_062202362.1

3. Phosphogluconate dehydrogenase, EC 1.1.1.44
   6-Phospho-D-gluconate + NADP+ -> CO2 + NADPH + D-Ribulose 5-phosphate  (cytosol)
   Genes: WP_062202159.1 or WP_083980291.1

4. Ribulose 5-phosphate 3-epimerase, EC 5.1.3.1
   D-Ribulose 5-phosphate <-> D-Xylulose 5-phosphate  (cytosol)
   Genes: WP_062202249.1

5. Transketolase, EC 2.2.1.1
   Alpha-D-Ribose 5-phosphate + D-Xylulose 5-phosphate <-> Glyceraldehyde 3-phosphate + Sedoheptulose 7-phosphate  (cytosol)
   Genes: WP_062202359.1

6. Transaldolase, EC 2.2.1.2
   Glyceraldehyde 3-phosphate + Sedoheptulose 7-phosphate <-> D-Erythrose 4-phosphate + D-Fructose 6-phosphate  (cytosol)

7. Sedoheptulose 1,7-bisphosphate D-glyceraldehyde-3-phosphate-lyase, EC 4.1.2.13
   Sedoheptulose 1,7-bisphosphate <-> Dihydroxyacetone phosphate + D-Erythrose 4-phosphate  (cytosol)
   Genes: WP_062200969.1

8. Transketolase, EC 2.2.1.1
   D-Erythrose 4-phosphate + D-Xylulose 5-phosphate <-> D-Fructose 6-phosphate + Glyceraldehyde 3-phosphate  (cytosol)
   Genes: WP_062202359.1

9. Phosphofructokinase (s7p), EC 2.7.1.11
   ATP + Sedoheptulose 7-phosphate -> ADP + H+ + Sedoheptulose 1,7-bisphosphate  (cytosol)

10. Ribose-5-phosphate isomerase, EC 5.3.1.6
   Alpha-D-Ribose 5-phosphate <-> D-Ribulose 5-phosphate  (cytosol)
   Genes: WP_062204377.1

11. Glucose 6 phosphate isomerase, EC 5.3.1.9
   D-Glucose 6-phosphate <-> Beta D glucose 6 phosphate  (cytosol)

Genes: WP_062200969.1, WP_083980279.1, WP_062202159.1, WP_083980291.1, WP_062202362.1, WP_062202249.1, WP_062204377.1, WP_062202359.1

Subsystem: Pentose phosphate pathway